Glycosaminoglycan degradation - Daphnia pulicaria
KEGG pathway dpz00531
Organism: Daphnia pulicaria (Eukaryotes > Animals > other Arthropods > Crustaceans)
Genes are placed on KEGG's reference pathway by orthology. The organism may not use every step.
Class: Metabolism > Glycan biosynthesis and metabolism

## Heparan sulfate degradation (module M00078, partly present)
1. Heparan sulfate <=> (GlcA)2 (GlcN)1 (GlcNAc)1 (LIdoA)1 (S)4. Reaction R07811. No gene is listed for this step.
2. (GlcA)2 (GlcN)1 (GlcNAc)1 (LIdoA)1 (S)4 => (GlcA)2 (GlcN)1 (GlcNAc)1 (LIdoA)1 (S)3. Reaction R07812. No gene is listed for this step.
3. (GlcA)2 (GlcN)1 (GlcNAc)1 (LIdoA)1 (S)3 => (GlcA)2 (GlcN)1 (GlcNAc)1 (S)3. Reaction R07813. No gene is listed for this step.
4. (GlcA)2 (GlcN)1 (GlcNAc)1 (S)3 => (GlcA)2 (GlcN)1 (GlcNAc)1 (S)2. G13036 + H2O <=> G13037 + Sulfate (R07814, EC 3.10.1.1). Catalysed by N-sulfoglucosamine sulfohydrolase: Sgsh (124338648).
5. (GlcA)2 (GlcN)1 (GlcNAc)1 (S)2 => (GlcA)2 (GlcNAc)2 (S)2. Acetyl-CoA + G13037 <=> CoA + G13038 (R07815, EC 2.3.1.78). Catalysed by heparan-alpha-glucosaminide N-acetyltransferase: 124340622, Hgsnat (124350582).
6. (GlcA)2 (GlcNAc)2 (S)2 => (GlcA)2 (GlcNAc)1 (S)2. G13038 + H2O <=> G13039 + N-Acetyl-D-glucosamine (R07816, EC 3.2.1.50). Catalysed by alpha-N-acetylglucosaminidase: Naglu (124310946).
7. (GlcA)2 (GlcNAc)1 (S)2 => (GlcA)2 (GlcNAc)1 (S)1. Reaction R07817. No gene is listed for this step.
8. (GlcA)2 (GlcNAc)1 (S)1 => (GlcA)1 (GlcNAc)1 (S)1. G13040 + H2O <=> G09660 + D-Glucuronate (R07818, EC 3.2.1.31). Catalysed by beta-glucuronidase: 124327506.
9. (GlcA)1 (GlcNAc)1 (S)1 => (GlcA)1 (GlcNAc)1. G09660 + H2O <=> G02632 + Sulfate (R07819, EC 3.1.6.14). Catalysed by N-acetylglucosamine-6-sulfatase: 124311493.

## Keratan sulfate degradation (module M00079, partly present)
1. Keratan sulfate => (Gal)2 (GlcNAc)2 (S)3. Reaction R07805. No gene is listed for this step.
2. (Gal)2 (GlcNAc)2 (S)3 => (Gal)2 (GlcNAc)2 (S)2. Reaction R07806. No gene is listed for this step.
3. (Gal)2 (GlcNAc)2 (S)2 => (Gal)1 (GlcNAc)2 (S)2. G01977 + H2O <=> G13073 + D-Galactose (R07807, EC 3.2.1.23). Catalysed by beta-galactosidase: 124333520.
4. (Gal)1 (GlcNAc)2 (S)2 => (Gal)1 (GlcNAc)2 (S)1. G13073 + H2O <=> G13074 + Sulfate (R07808, EC 3.1.6.14). Catalysed by N-acetylglucosamine-6-sulfatase: 124311493.
5. (Gal)1 (GlcNAc)2 (S)1 => (Gal)1 (GlcNAc)1 (S)1. G13074 + H2O <=> G01391 + N-Acetyl-D-glucosamine (R07809, EC 3.2.1.52). Catalysed by hexosaminidase: Hexo1 (124311811), 124315892, 124316204, 124326236, 124343196.
- Alternative to steps 4-5: (Gal)1 (GlcNAc)2 (S)2 => (Gal)1 (GlcNAc)1 (S)1. G13073 + H2O <=> G01391 + N-Acetyl-D-glucosamine 6-sulfate (R07810, EC 3.2.1.52). Catalysed by hexosaminidase: Hexo1, 124315892, 124316204, 124326236, 124343196.

## Further reactions
- (GalNAc)2 (GlcA)1 (S)2 => (GalNAc)2 (GlcA)1 (S)1. G12336 + H2O <=> G13043 + Sulfate (R07823, EC 3.1.6.12). Catalysed by arylsulfatase B: 124314068.
- (GlcA)2 (GlcNAc)2 => (GlcA)1 (GlcNAc)2. G00526 + H2O <=> G00711 + D-Glucuronate (R10830, EC 3.2.1.31). Catalysed by beta-glucuronidase: 124327506.

## Compounds on the reference map, across all species
Dermatan sulfate; Keratan sulfate; Chondroitin 4-sulfate; Heparan sulfate; (GlcA)2 (GlcNAc)2; (GlcA)1 (GlcNAc)2; DWA-2; (Gal)1 (GlcNAc)1 (S)1; (Gal)2 (GlcNAc)2 (S)3; (Gal)2 (GlcNAc)2 (S)2; (GlcA)1 (GlcNAc)1; (GlcA)1 (GlcNAc)1 (S)1; (GlcA)1 (GlcNAc)1; Hyaluronic acid; (GalNAc)2 (GlcA)1 (S)2; (GlcA)2 (GlcN)1 (GlcNAc)1 (LIdoA)1 (S)4; (GlcA)2 (GlcN)1 (GlcNAc)1 (LIdoA)1 (S)3; (GlcA)2 (GlcN)1 (GlcNAc)1 (S)3; (GlcA)2 (GlcN)1 (GlcNAc)1 (S)2; (GlcA)2 (GlcNAc)2 (S)2; (GlcA)2 (GlcNAc)1 (S)2; (GlcA)2 (GlcNAc)1 (S)1; (GalNAc)2 (GlcA)1 (LIdoA)1 (S)3; (GalNAc)2 (GlcA)1 (LIdoA)1 (S)2; (GalNAc)2 (GlcA)1 (S)1; (Gal)1 (GlcNAc)2 (S)2; (Gal)1 (GlcNAc)2 (S)1

## Related pathways
- Glycosaminoglycan biosynthesis - chondroitin sulfate / dermatan sulfate; Glycosaminoglycan biosynthesis - keratan sulfate; Glycosaminoglycan biosynthesis - heparan sulfate / heparin
